A KEGG organism pathway
Organism: Aquisphaera giovannonii (Prokaryotes > Bacteria > Planctomycetota > Aquisphaera)
The steps and any description are KEGG's general ones. This genome's genes are matched to them by orthology.

Reaction sequence 1
1. Acetyl-CoA <=> Acetyl phosphate. Acetyl-CoA + Orthophosphate <=> CoA + Acetyl phosphate (R00230, EC 2.3.1.8). Catalysed by putative phosphotransacetylase: pduL (OJF2_52090).
2. Acetyl phosphate <=> Acetate. ATP + Acetate <=> ADP + Acetyl phosphate (R00315, EC 2.7.2.1). Catalysed by acetate kinase: ackA (OJF2_52050).

Further reactions
L-Cysteine => 3-Sulfino-L-alanine. L-Cysteine + Oxygen <=> 3-Sulfino-L-alanine (R00893, EC 1.13.11.20). Catalysed by cysteine dioxygenase: OJF2_68190.
L-Cysteate => Taurine. L-Cysteate <=> Taurine + CO2 (R01682, EC 4.1.1.15). Catalysed by glutamate decarboxylase: gadB (OJF2_40680).
Taurine => 5-L-Glutamyl-taurine. (5-L-Glutamyl)-peptide + Taurine <=> Peptide + 5-L-Glutamyl-taurine (R01687, EC 2.3.2.2). Catalysed by gamma-glutamyltranspeptidase / glutathione hydrolase: ywrD (OJF2_11860), ggt (OJF2_67460).
L-Alanine <=> Pyruvate. L-Alanine + NAD+ + H2O <=> Pyruvate + Ammonia + NADH + H+ (R00396, EC 1.4.1.1). Catalysed by alanine dehydrogenase: ald (OJF2_47240).
3-Sulfino-L-alanine => Hypotaurine. 3-Sulfino-L-alanine <=> Hypotaurine + CO2 (R02466, EC 4.1.1.15). Catalysed by glutamate decarboxylase: gadB.

Name of this pathway: Taurine and hypotaurine metabolism - Aquisphaera giovannonii
KEGG pathway agv00430
Class: Metabolism > Metabolism of other amino acids

Modules complete in this genome
Phosphate acetyltransferase-acetate kinase pathway, acetyl-CoA => acetate (M00579)
